Organism: Larkinella terrae. Proteins placed by automatic annotation (unreviewed entries).

Sub-pathway: sirohydrochlorin from precorrin-2
Step 1 of 1: precorrin-2 dehydrogenase (EC 1.3.1.76). Genes: GJJ30_27880 (A0A7K0ETQ1)
  precorrin-2 + NAD(+) = sirohydrochlorin + NADH + 2 H(+) [RHEA:15613]

Pathway: siroheme biosynthesis (porphyrin-containing compound metabolism) in Larkinella terrae.
